NAD(+) biosynthesis in Sinimarinibacterium flocculans

Class: Cofactor biosynthesis. Proteins placed by automatic annotation (unreviewed entries).

Sub-pathway: iminoaspartate from L-aspartate (oxidase route)
Step 1 of 1: L-aspartate oxidase (EC 1.4.3.16). Genes: C8D93_10189 (A0A318EIR9)
  L-aspartate + O2 = iminosuccinate + H2O2 [RHEA:25876]

Sub-pathway: quinolinate from L-kynurenine
Step 2 of 3: kynureninase (EC 3.7.1.3). Genes: kynU (C8D93_107212, A0A318EBL1)
  3-hydroxy-L-kynurenine + H2O = 3-hydroxyanthranilate + L-alanine + H(+) [RHEA:25143]
  L-kynurenine + H2O = anthranilate + L-alanine + H(+) [RHEA:16813]

Sub-pathway: quinolinate from iminoaspartate
Step 1 of 1: quinolinate synthase (EC 2.5.1.72). Genes: nadA (C8D93_104196, A0A318EBR9)
  iminosuccinate + dihydroxyacetone phosphate = quinolinate + phosphate + 2 H2O + H(+) [RHEA:25888]

Sub-pathway: nicotinate D-ribonucleotide from quinolinate
Step 1 of 1: nicotinate-nucleotide diphosphorylase (carboxylating) (EC 2.4.2.19). Genes: C8D93_104184 (A0A318EAA5)
  nicotinate beta-D-ribonucleotide + CO2 + diphosphate = quinolinate + 5-phospho-alpha-D-ribose 1-diphosphate + 2 H(+) [RHEA:12733]

Sub-pathway: deamido-NAD(+) from nicotinate D-ribonucleotide
Step 1 of 1: nicotinate-nucleotide adenylyltransferase (EC 2.7.7.18). Genes: nadD (C8D93_102180, A0A318EIB6)
  nicotinate beta-D-ribonucleotide + ATP + H(+) = deamido-NAD(+) + diphosphate [RHEA:22860]

Sub-pathway: NAD(+) from deamido-NAD(+) (L-Gln route)
Step 1 of 1: NAD(+) synthase (glutamine-hydrolyzing) (EC 6.3.5.1). Genes: nadE (C8D93_102155, A0A318ECT3)
  deamido-NAD(+) + L-glutamine + ATP + H2O = L-glutamate + AMP + diphosphate + NAD(+) + H(+) [RHEA:24384]
